Organism: Oryza sativa Japonica Group
Source: MapMan bin assignment (MapMan store resource 541)

Genes assigned to this bin (1):
- LOC4329134 (negative regulator of systemic acquired resistance SNI1)

MapMan bin: DNA damage response > homologous recombination repair (HR) > Smc5-Smc6 complex > NSE5-NSE6 subcomplex > component NSE6/SNI1
Identifier: 14.3.4.3.2
Parent bin: DNA damage response > homologous recombination repair (HR) > Smc5-Smc6 complex > NSE5-NSE6 subcomplex
